Citrulline biosynthesis

Organism: Populus trichocarpa
Source: Plant Reactome R-PTI-1119495; GO: L-citrulline biosynthetic process (GO:0019240)

Inferred computationally, by protein orthology, from the curated rice pathway; names of forms and residue numbers follow that pathway's proteins.

Parent pathway: Amino acid biosynthesis

Steps, following the curated links (steps without a link are placed after those that make their inputs):

(1) arginase
Equation: L-Arg + H2O -> L-Orn + Urea
Location: cytosol
Catalyst: Homologues of arginase (LOC_Os04g01590), arginase activity (EC 3.5.3.1)
Where:
  L-Arg = L-argininium(1+)
  L-Orn = L-ornithinium(1+)
  Homologues of arginase (LOC_Os04g01590) = any of LOC7497357, LOC7461711
Followed by: step 2
Leads on, in another pathway, to: ornithine aminotransferase (in Proline biosynthesis V (from arginine))

(2) ornithine aminotransferase (L-glutamate-5-semialdehyde to L-ornithine)
Equation: L-Glu + L-Glu5S -> L-Orn + 2OG
Location: cytosol
Where:
  L-Glu = L-glutamate(1-)
  L-Glu5S = L-glutamic 5-semialdehyde zwitterion
  2OG = 2-oxoglutarate(2-)

(3) Glutaminase
Equation: L-Gln + H2O -> L-Glu + NH3
Location: cytosol
Catalyst: glutaminase, glutaminase activity (EC 3.5.1.2)
Where:
  L-Gln = L-glutamine zwitterion
  glutaminase = any of Homologues of LOC_Os02g47850, LOC7471507
  Homologues of LOC_Os02g47850 = any of LOC18094578, LOC7461992

(4) Proline dehydrogenase
Equation: FAD + L-Pro -> FADH2 + 1PYR-5COOH
Location: mitochondrial matrix
Catalyst: Homologues of Proline dehydrogenase, proline dehydrogenase activity (EC 1.5.5.2)
Where:
  L-Pro = L-proline zwitterion
  1PYR-5COOH = (S)-1-pyrroline-5-carboxylate
  Homologues of Proline dehydrogenase = any of LOC18107429, LOC7468373
Leads on, in another pathway, to: 1-pyrroline-5-carboxylate dehydrogenase (in Proline degradation)

Members (7): LOC18094578, LOC18107429, LOC7461711, LOC7461992, LOC7468373, LOC7471507, LOC7497357